MapMan bin: Photosynthesis > photophosphorylation > photosystem II > assembly > assembly factor (LPA1)
Species: Setaria italica
Database: MapMan bin assignment (PLAZA 5.0)
Identifier: 1.1.1.3.1
Parent bin: Photosynthesis > photophosphorylation > photosystem II > assembly

Genes assigned to this bin (1):
- Seita.5G164200
